7-cyano-7-deazaguanine biosynthesis in Flavobacterium profundi

Class: Purine metabolism. Proteins placed by automatic annotation (unreviewed entries).

Member: 6-carboxytetrahydropterin synthase (EC 4.1.2.50). Genes: GOQ30_00605 (A0A6I4IDL6), GOQ30_11895 (A0A6I4IJG4)
  7,8-dihydroneopterin 3'-triphosphate + H2O = 6-carboxy-5,6,7,8-tetrahydropterin + triphosphate + acetaldehyde + 2 H(+) [RHEA:27966]
Member: 7-carboxy-7-deazaguanine synthase (EC 4.3.99.3). Genes: queE (GOQ30_08005, A0A6I4IKV1)
  6-carboxy-5,6,7,8-tetrahydropterin + H(+) = 7-carboxy-7-carbaguanine + NH4(+) [RHEA:27974]
